MapMan bin: Chromatin organisation > DNA methylation > RNA-directed DNA methylation (RdDM) pathway > auxiliary factor (MORC)
Species: Gossypium hirsutum
Database: MapMan bin assignment (PLAZA 5.0)
Identifier: 12.5.1.2
Parent bin: Chromatin organisation > DNA methylation > RNA-directed DNA methylation (RdDM) pathway

Genes assigned to this bin (10):
- Gohir.A07G048600
- Gohir.A11G179000
- Gohir.A12G140950
- Gohir.A12G191700
- Gohir.A13G086300
- Gohir.D07G052900
- Gohir.D11G186600
- Gohir.D12G145650
- Gohir.D12G194050
- Gohir.D13G091800
